D-erythroascorbate biosynthesis in Sphaerosporella brunnea

Class: Cofactor biosynthesis. Proteins placed by automatic annotation (unreviewed entries).

Sub-pathway: dehydro-D-arabinono-1,4-lactone from D-arabinose
Step 2 of 2: D-arabinono-1,4-lactone oxidase (EC 1.1.3.37). Genes: FN846DRAFT_351989 (A0A5J5EJ14)
  D-arabinono-1,4-lactone + O2 = dehydro-D-arabinono-1,4-lactone + H2O2 + H(+) [RHEA:23756]
